Organism: Candidatus Sedimenticola endophacoides. Proteins placed by automatic annotation (unreviewed entries).

Sub-pathway: L-histidine from 5-phospho-alpha-D-ribose 1-diphosphate
Step 1 of 9: ATP phosphoribosyltransferase (EC 2.4.2.17). Genes: hisG (B0D84_02175, A0A657PNN3), hisG (B0D84_01460, A0A657PQ16)
  1-(5-phospho-beta-D-ribosyl)-ATP + diphosphate = 5-phospho-alpha-D-ribose 1-diphosphate + ATP [RHEA:18473]
Step 6 of 9: imidazoleglycerol-phosphate dehydratase (EC 4.2.1.19). Genes: hisB (B0D84_00415, A0A657PQG1)
  D-erythro-1-(imidazol-4-yl)glycerol 3-phosphate = 3-(imidazol-4-yl)-2-oxopropyl phosphate + H2O [RHEA:11040]

Pathway: L-histidine biosynthesis (amino-acid biosynthesis) in Candidatus Sedimenticola endophacoides.
